linear furanocoumarin biosynthesis

Organism: Arabidopsis lyrata
Source: AlyrataCyc enzyme list, placed on PMN pathways by enzyme name (computationally predicted pathway/genome database)

Identifier: PWY-5365
Pathway class: Coumarins Biosynthesis
Expected taxonomic range: Magnoliophyta
Evidence in the reference record: computational

Summary (from the reference record of this pathway):
Linear furanocoumarin biosynthesis is stimulated by fungal elicitors [PMID 6682038, 8062387] and stresses, such as wounding or acid fog, and serve to reinforce the cell wall. Biosynthesis of bergapten is the last fully elucidated step in this biosynthetic pathway. Further hydoxylated and methyl ester forms are known to be produced through a series of as yet unidentified reactions.

Reaction steps:
1. umbelliferone + prenyl diphosphate => demethylsuberosin + diphosphate (EC 2.5.1.-; RXN-8382)
   no enzyme is linked to this step in the database
   follows step 5
2. demethylsuberosin + dioxygen + NADPH => (+)-marmesin + NADP+ + H2O (EC 1.14.14.66; RXN-8383)
   no enzyme is linked to this step in the database
3. (+)-marmesin + NADPH + dioxygen => psoralen + NADP+ + acetone + H2O (EC 1.14.14.141; RXN-8386)
   no enzyme is linked to this step in the database
4. psoralen + NADPH + H2O => bergaptol + NADP+ (RXN-8387)
   no enzyme is linked to this step in the database
5. bergaptol + S-adenosyl-L-methionine => bergapten + S-adenosyl-L-homocysteine (EC 2.1.1.69; 2.1.1.69-RXN)
   enzyme: bergaptol O-methyltransferase, encoded by AL1G60050

Genes (1): AL1G60050
